Cytoskeleton organisation > microtubular network > microtubule Tubulin heterodimer formation > gamma-Tubulin Ring Complex (gamma-TuRC) > component GCP2
Chara braunii, MapMan bin assignment (PLAZA 5.0)

Identifier: 20.1.2.1.2
Parent bin: Cytoskeleton organisation > microtubular network > microtubule Tubulin heterodimer formation > gamma-Tubulin Ring Complex (gamma-TuRC)

Genes assigned to this bin (1):
- CBR_g50761
